AGORA2 Erwinia rhapontici BIGb0435: genome-scale metabolic model of Erwinia rhapontici BIGb0435 (version 2.01)
AGORA2 reconstructs the metabolism of human-associated microbes: drafts from KBase/ModelSEED refined with the DEMETER pipeline (Heinken et al. 2023, PMID 36658342).

The model has 1719 reactions, 1425 metabolites and 873 genes. Metabolites by compartment: cytosol 1083, extracellular space 171, periplasm 171.

Subsystems (reactions, genes):
- Transport, periplasmatic: 376, 0
- Glycerophospholipid metabolism: 190, 31
- Exchange/demand reaction: 183, 104
- Fatty acid synthesis: 105, 20
- Nucleotide interconversion: 68, 45
- Glycolysis/gluconeogenesis: 35, 51
- Cell wall biosynthesis: 32, 20
- Pentose phosphate pathway: 31, 46
- Valine, leucine, and isoleucine metabolism: 30, 27
- Lipopolysaccharide biosynthesis: 30, 22
- Arginine and proline metabolism: 28, 36
- Starch and sucrose metabolism: 28, 20
- Methionine and cysteine metabolism: 25, 24
- Citric acid cycle: 24, 25
- Pyruvate metabolism: 23, 36
- Pyrimidine synthesis: 23, 20
- Ubiquinone and other terpenoid-quinone biosynthesis: 22, 15
- Glycine, serine, alanine, and threonine metabolism: 22, 32
- Folate metabolism: 21, 15
- Reactions with no subsystem: 21, 8
- NAD metabolism: 19, 15
- Peptide metabolism: 18, 7
- Histidine metabolism: 16, 18
- Pentose and glucuronate interconversions: 15, 12
- Terpenoid backbone biosynthesis: 15, 9
- Vitamin B6 metabolism: 13, 10
- Purine synthesis: 13, 12
- Vitamin B2 metabolism: 13, 11
- Phenylalanine metabolism: 13, 20
- Purine catabolism: 12, 12
- Pyrimidine catabolism: 12, 7
- Glyoxylate and dicarboxylate metabolism: 12, 17
- Vitamin B12 metabolism: 11, 4
- CoA synthesis: 11, 10
- Aminosugar metabolism: 11, 14
- Thiamine metabolism: 11, 10
- Inositol phosphate metabolism: 10, 19
- Glutamate metabolism: 10, 11
- Tryptophan metabolism: 10, 11
- Fructose and mannose metabolism: 10, 10
- Butanoate metabolism: 9, 10
- Alanine and aspartate metabolism: 9, 18
- Heme synthesis: 9, 8
- Lysine metabolism: 9, 8
- Glutathione metabolism: 8, 13
- Fatty acid oxidation: 8, 10
- Galactose metabolism: 8, 15
- Urea cycle: 7, 7
- Biotin metabolism: 7, 11
- Sulfur metabolism: 7, 12
- Plant polysaccharide degradation: 6, 5
- Tyrosine metabolism: 5, 14
- Propanoate metabolism: 5, 10
- Unassigned: 5, 3
- Beta-alanine metabolism: 4, 5
- Nucleotide salvage pathway: 4, 4
- Others: 4, 8
- Cholesterol metabolism: 4, 3
- Naphthalene degradation: 3, 1
- ROS detoxification: 3, 4
- Polycyclic aromatic hydrocarbon degradation: 2, 1
- Benzoate degradation: 2, 3
- Biosynthesis of siderophore group nonribosomal peptides: 2, 3
- Nucleotide sugar metabolism: 2, 5
- tRNA Charging: 2, 2
- Drug metabolism: 2, 0
- Nitrogen metabolism: 2, 1
- Carbon fixation pathways in prokaryotes: 1, 3
- Aminobenzoate degradation: 1, 1
- Tetrahydrobiopterin metabolism: 1, 1
- Miscellaneous: 1, 3
- Transport, extracellular: 1, 1
- Squalene and cholesterol synthesis: 1, 1
- Oxidative phosphorylation: 1, 1
- Lipoate metabolism: 1, 3
- Selenoamino acid metabolism: 1, 1